Pentose phosphate pathway in Limosilactobacillus gorillae
Subsystem of Lactobacillus gorillae strain KZ01(T)=JCM19575(T)=DSM28356(T) (Tjmoutinho/Lactobacillus), a genome-scale metabolic model of Limosilactobacillus gorillae. It holds 16 reactions and 16 genes.
The model file names no subsystems; reactions are grouped by the subsystem or pathway that their identifiers have in BiGG, VMH, KEGG or MetaCyc, so a group may be only a fragment of its pathway.

1. beta-D-Glucose:NAD+ 1-oxoreductase (rxn01108_c), EC 1.1.1.118, 1.1.1.47
   NAD + beta-D-Glucose ⇌ NADH + H+ + Gluconolactone  (cytosol)
   Genes: 1450649_._3_._peg_._334 or 1450649_._3_._peg_._334

2. beta-D-Glucose:NADP+ 1-oxoreductase (rxn01109_c), EC 1.1.1.119, 1.1.1.47
   NADP + beta-D-Glucose ⇌ NADPH + H+ + Gluconolactone  (cytosol)
   Genes: 1450649_._3_._peg_._334 or 1450649_._3_._peg_._334

3. ATP:D-ribose 5-phosphotransferase (rxn00772_c), EC 2.7.1.15
   ATP + D-Ribose ⇌ ADP + H+ + ribose-5-phosphate  (cytosol)
   Genes: 1450649_._3_._peg_._138 or 1450649_._3_._peg_._142 or 1450649_._3_._peg_._289

4. ATP:D-ribose-5-phosphate diphosphotransferase (rxn00770_c), EC 2.7.6.1
   ATP + ribose-5-phosphate ⇌ AMP + H+ + PRPP  (cytosol)
   Genes: 1450649_._3_._peg_._1425 or 1450649_._3_._peg_._1616

5. D-Ribose 1,5-phosphomutase (rxn00778_c), EC 5.4.2.2, 5.4.2.7
   Ribose 1-phosphate ⇌ ribose-5-phosphate  (cytosol)
   Genes: 1450649_._3_._peg_._760

6. ATP:2-dehydro-3-deoxy-D-gluconate 6-phosphotransferase (rxn01123_c), EC 2.7.1.178, 2.7.1.45
   ATP + 2-keto-3-deoxygluconate ⇌ ADP + H+ + 2-Keto-3-deoxy-6-phosphogluconate  (cytosol)
   Genes: 1450649_._3_._peg_._791

7. ATP:(R)-glycerate 2-phosphotransferase (rxn08647_c), EC 2.7.1.-, 2.7.1.165, 2.7.1.31
   ATP + Glycerate ⇌ ADP + H+ + 2-Phospho-D-glycerate  (cytosol)
   Genes: 1450649_._3_._peg_._367

8. 2-deoxy-D-ribose-5-phosphate acetaldehyde-lyase (D-glyceraldehyde-3-phosphate-forming) (rxn00784_c), EC 4.1.2.4
   deoxyribose-5-phosphate ⇌ Acetaldehyde + Glyceraldehyde3-phosphate  (cytosol)
   Genes: 1450649_._3_._peg_._140

9. Deoxyribokinase (rxn01987_c), EC 2.7.1.15
   ADP + H+ + deoxyribose-5-phosphate ⇌ ATP + Thyminose  (cytosol)
   Genes: 1450649_._3_._peg_._138 or 1450649_._3_._peg_._142 or 1450649_._3_._peg_._289

10. ATP:D-Gluconate 6-phosphotransferase (rxn01275_c), EC 2.7.1.12
   ATP + GLCN ⇌ ADP + H+ + 6-Phospho-D-gluconate  (cytosol)
   Genes: 1450649_._3_._peg_._1548 or 1450649_._3_._peg_._1548

11. 6-Phospho-D-gluconate:NADP+ 2-oxidoreductase (decarboxylating) (rxn01115_c), EC 1.1.1.351, 1.1.1.44
   NADP + 6-Phospho-D-gluconate → NADPH + CO2 + D-Ribulose5-phosphate  (cytosol)
   Genes: 1450649_._3_._peg_._158

12. D-Ribulose-5-phosphate 3-epimerase (rxn01116_c), EC 5.1.3.1
   D-Ribulose5-phosphate ⇌ D-Xylulose5-phosphate  (cytosol)
   Genes: 1450649_._3_._peg_._1140

13. D-Xylulose 5-phosphate D-glyceraldehyde-3-phosphate-lyase (adding phosphate; acetyl-phosphate-forming) (rxn01187_c), EC 4.1.2.22, 4.1.2.9
   Phosphate + D-Xylulose5-phosphate → H2O + Glyceraldehyde3-phosphate + Acetylphosphate  (cytosol)
   Genes: 1450649_._3_._peg_._144

14. D-ribose-5-phosphate aldose-ketose-isomerase (rxn00777_c), EC 5.3.1.6
   D-Ribulose5-phosphate → ribose-5-phosphate  (cytosol)

15. beta-D-Glucose-6-phosphate:NADP+ 1-oxoreductase (rxn01975_c), EC 1.1.1.49
   NADP + beta-D-Glucose 6-phosphate ⇌ NADPH + H+ + 6-phospho-D-glucono-1-5-lactone  (cytosol)
   Genes: 1450649_._3_._peg_._157

16. 6-Phospho-D-glucono-1,5-lactone lactonohydrolase (rxn01476_c), EC 3.1.1.31
   H2O + 6-phospho-D-glucono-1-5-lactone → H+ + 6-Phospho-D-gluconate  (cytosol)
   Genes: 1450649_._3_._peg_._893